1,2-propanediol degradation in Ereboglobus luteus

Class: Polyol metabolism. Proteins placed by automatic annotation (unreviewed entries).

Member: phosphate propanoyltransferase (EC 2.3.1.222). Genes: CKA38_05665 (A0A2U8E1Q2)
  propanoyl-CoA + phosphate = propanoyl phosphate + CoA [RHEA:28046]
